Pathway: Glycine, serine and threonine metabolism - Candidatus Nanosynbacter featherlites
KEGG pathway nft00260
Organism: Candidatus Nanosynbacter featherlites (Prokaryotes > Bacteria > Bacteria incertae sedis > Nanosynbacter)
The steps and any description are KEGG's general ones. This genome's genes are matched to them by orthology.
Only part of this genome's gene assignments is listed here.
Class: Metabolism > Amino acid metabolism

Serine is derived from 3-phospho-D-glycerate, an intermediate of glycolysis, and glycine is derived from serine. Threonine is an essential amino acid, which animals cannot synthesize. In bacteria and plants, threonine is derived from aspartate.

## Reactions
  2-Phospho-D-glycerate <=> 3-Phospho-D-glycerate (R01518, EC 5.4.2.11). Catalysed by 2,3-bisphosphoglycerate-dependent phosphoglycerate mutase: FBF37_03180.
